Organism: Salipiger thiooxidans. Proteins placed by automatic annotation (unreviewed entries).

Sub-pathway: CO(2) and NH(3) from urea (urease route)
Step 1 of 1: urease (EC 3.5.1.5). Genes: ureC (SAMN04488105_101272, A0A1G7AMX3), ureB (SAMN04488105_101275, A0A1G7ANG9), ureA (SAMN04488105_101277, A0A1G7ANK7), SAMN04488105_13511 (A0A1G7MGQ3), ureC (SAMN04488105_13510, A0A1G7MH15)
  urea + 2 H2O + H(+) = hydrogencarbonate + 2 NH4(+) [RHEA:20557]

Not placed at a step:
Other members. Genes: SAMN04488105_102254 (A0A1G7BLX4)

Pathway: urea degradation (nitrogen metabolism) in Salipiger thiooxidans.
